Organism: Rattus norvegicus (translated from human by orthology)
Evidence: text mining, prediction, high-throughput screens or automatic expansion of pathway diagrams; not curated as such by hand

Text-mined or predicted regulation:
Phosphorylation at Ser1786 by Cdk1 [KEA; PMID 17570479]; Gsk3b [KEA; PMID 17570479]; A6JJR8 [KEA; PMID 17570479]

Target: Gbf1
Identifier: F1M8X9